GDP-fucose biosynthesis

Organism: Xenopus tropicalis
Source: Reactome R-XTR-6787639; GO: GDP-L-fucose biosynthetic process (GO:0042350)

Inferred computationally, by protein orthology, from the curated human pathway; names of forms and residue numbers follow that pathway's proteins.

Evidence (PubMed): 12651883

Part of: Synthesis of substrates in N-glycan biosythesis

Steps in order:

(1) GMDS dehydrates GDP-Man to GDP-DHDMan
GDP-Man → H2O + GDP-DHDMan
Takes place in: cytosol
Enzyme or catalyst: GMDS, GDP-mannose 4,6-dehydratase activity (EC 4.2.1.47)
Where:
  GDP-Man = GDP-alpha-D-mannose(2-)
  GDP-DHDMan = GDP-4-dehydro-6-deoxy-alpha-D-mannose(2-)
Evidence (PubMed): 9525924, 23922970, 9603974
Leads to: step 2

(2) GFUS dimer epimerises GDP-DHDMan to GDP-KDGal
GDP-DHDMan → GDP-KDGal
Takes place in: cytosol
Enzyme or catalyst: GFUS dimer, isomerase activity (EC 5)
Where:
  GDP-KDGal = GDP-4-dehydro-beta-L-fucose(2-)
  GFUS dimer = complex of 2 GFUS
Evidence (PubMed): 8910301, 23774504
Leads to: step 3

(3) GFUS dimer reduces GDP-KDGal to GDP-Fuc
GDP-KDGal + H+ + NADPH → GDP-Fuc + NADP+
Takes place in: cytosol
Enzyme or catalyst: GFUS dimer, GDP-L-fucose synthase activity (EC 1.1.1.271)
Where:
  GDP-Fuc = GDP-beta-L-fucose(2-)
Evidence (PubMed): 8910301, 23774504
Leads to: step 6

(4) FCSK phosphorylates beta-Fuc to Fuc1P
beta-Fuc + ATP → Fuc1P + ADP + H+
Takes place in: cytosol
Enzyme or catalyst: FCSK, fucokinase activity (EC 2.7.1.52)
Where:
  beta-Fuc = beta-L-fucose
  Fuc1P = beta-L-fucose 1-phosphate(2-)
Evidence (PubMed): 12056818
Leads to: step 5

(5) FPGT transfers guanylyl group from GTP to Fuc1P to form GDP-Fuc
Fuc1P + GTP + H+ → GDP-Fuc + PPi
Takes place in: cytosol
Enzyme or catalyst: FPGT (fpgtl), fucose-1-phosphate guanylyltransferase activity (EC 2.7.7.30)
Evidence (PubMed): 16086588
Leads to: step 6

(6) SLC35C1 transports GDP-Fuc from cytosol to Golgi lumen
GDP-Fuc [cytosol] + GMP [Golgi lumen] → GMP [cytosol] + GDP-Fuc [Golgi lumen]
Enzyme or catalyst: SLC35C1 [Golgi membrane], GDP-fucose transmembrane transporter activity
Where:
  GMP = guanosine 5'-monophosphate(2-)
Evidence (PubMed): 27738779, 11326280
Leads on, in another pathway, to: FUT3 transfers L-fucose to Gal1,3GlcNAc (in Reactions specific to the complex N-glycan synthesis pathway); FUT8 transfers fucosyl group from GDP-Fuc to GlcNAc of NGP (in Reactions specific to the complex N-glycan synthesis pathway)

Genes (5): fcsk, fpgtl, gfus, gmds, slc35c1